One subsystem of KBase model GCF_000147815.2, a genome-scale metabolic model of Streptomyces violaceusniger Tu 4113: 50 reactions and 41 genes.
The model file names no subsystems; reactions are grouped by the subsystem or pathway that their identifiers have in BiGG, VMH, KEGG or MetaCyc, so a group may be only a fragment of its pathway.

reaction | equation | compartment | EC | gene rule | PMID
ATP:CMP phosphotransferase | ATP + CMP + H+ <=> ADP + CDP | cytosol | 2.7.4.14, 2.7.4.25 | STRVI_RS31940 | -
2'-Deoxycytidine diphosphate:oxidized-thioredoxin 2'-oxidoreductase | CDP + trdrd => H2O + dCDP + trdox | cytosol | 1.17.4.1 | STRVI_RS06355 or STRVI_RS06360 | -
ATP:dCDP phosphotransferase | ATP + dCDP <=> ADP + dCTP | cytosol | 2.7.4.6 | STRVI_RS37055 | -
dCTP aminohydrolase | H2O + H+ + dCTP => NH3 + dUTP | cytosol | 3.5.4.13 | STRVI_RS00970 | -
ATP:dUDP phosphotransferase | ATP + dUDP <=> ADP + dUTP | cytosol | 2.7.4.6 | STRVI_RS37055 | -
dUTP nucleotidohydrolase | H2O + dUTP => PPi + 2 H+ + dUMP | cytosol | 3.6.1.19, 3.6.1.23 | STRVI_RS09475 | -
ATP:deoxyuridine 5'-phosphotransferase | ATP + Deoxyuridine <=> ADP + H+ + dUMP | cytosol | 2.7.1.21 | STRVI_RS09400 | -
2'-Deoxyuridine 5'-monophosphate phosphohydrolase | H2O + dUMP => Phosphate + Deoxyuridine | cytosol | 3.1.3.5 | STRVI_RS41825 | -
deoxyuridine:orthophosphate 2-deoxy-D-ribosyltransferase | Phosphate + Deoxyuridine <=> Uracil + deoxyribose-1-phosphate | cytosol | 2.4.2.1, 2.4.2.23, 2.4.2.3 | STRVI_RS40225 | -
uracil hydro-lyase (adding D-ribose 5-phosphate;pseudouridine-5'-phosphate-forming) | Uracil + ribose-5-phosphate => H2O + Pseudouridine 5'-phosphate | cytosol | 3.2.-.-, 4.2.1.70 | (STRVI_RS03255 and STRVI_RS08775) or (STRVI_RS33440 and STRVI_RS31955) | -
UMP:diphosphate phospho-alpha-D-ribosyltransferase | Uracil + PRPP => PPi + H+ + UMP | cytosol | 2.4.2.9 | STRVI_RS42905 and STRVI_RS13775 | -
Uridine 5'-monophosphate phosphohydrolase | H2O + UMP => Phosphate + Uridine | cytosol | 3.1.3.5 | STRVI_RS41825 | -
GTP:uridine 5'-phosphotransferase | GTP + Uridine <=> GDP + H+ + UMP | cytosol | 2.7.1.48 | STRVI_RS30125 and STRVI_RS32970 | -
ATP:uridine 5'-phosphotransferase | ATP + Uridine <=> ADP + H+ + UMP | cytosol | 2.7.1.48 | STRVI_RS30125 and STRVI_RS32970 | -
ITP:uridine 5'-phosphotransferase | ITP + Uridine <=> H+ + IDP + UMP | cytosol | 2.7.1.48 | STRVI_RS30125 and STRVI_RS32970 | -
ITP:cytidine 5'-phosphotransferase | ITP + Cytidine <=> CMP + H+ + IDP | cytosol | 2.7.1.48 | STRVI_RS31940 | -
ATP:UMP phosphotransferase | ATP + H+ + UMP => ADP + UDP | cytosol | 2.7.4.14, 2.7.4.22, 2.7.4.4 | - | -
thymidine:phosphate deoxy-alpha-D-ribosyltransferase | Phosphate + Thymidine <=> Thymine + deoxyribose-1-phosphate | cytosol | 2.4.2.2, 2.4.2.4 | STRVI_RS40330 | -
5,10-Methylenetetrahydrofolate:dUMP C-methyltransferase | 5-10-Methylenetetrahydrofolate + dUMP => dTMP + Dihydrofolate | cytosol | 2.1.1.45 | STRVI_RS11920 | -
Thymidylate 5'-phosphohydrolase | H2O + dTMP => Phosphate + Thymidine | cytosol | 3.1.3.35, 3.1.3.5 | STRVI_RS41825 | -
ATP:thymidine 5'-phosphotransferase | ATP + Thymidine <=> ADP + H+ + dTMP | cytosol | 2.7.1.21 | STRVI_RS09400 | -
ATP:dTMP phosphotransferase | ATP + H+ + dTMP <=> ADP + dTDP | cytosol | 2.7.4.12, 2.7.4.13, 2.7.4.9 | STRVI_RS42370 | -
ATP:dTDP phosphotransferase | ATP + dTDP <=> ADP + TTP | cytosol | 2.7.4.6 | STRVI_RS37055 | -
ATP:dCMP phosphotransferase | ATP + H+ + dCMP <=> ADP + dCDP | cytosol | 2.7.4.14, 2.7.4.25 | STRVI_RS31940 | -
NADPH:oxidized-thioredoxin oxidoreductase | NADPH + H+ + trdox <=> NADP + trdrd | cytosol | 1.6.4.5, 1.8.1.9 | STRVI_RS23415 and STRVI_RS04180 and STRVI_RS19465 and STRVI_RS43625 and STRVI_RS24855 and STRVI_RS34510 and STRVI_RS19145 and STRVI_RS43520 and STRVI_RS15530 | -
2'-Deoxyuridine 5'-diphosphate:oxidized-thioredoxin 2'-oxidoreductase | UDP + trdrd => H2O + dUDP + trdox | cytosol | 1.17.4.1 | STRVI_RS06355 or STRVI_RS06360 | -
ATP:CDP phosphotransferase | ATP + CDP <=> ADP + CTP | cytosol | 2.7.4.6 | STRVI_RS37055 | -
UTP:ammonia ligase(ADP-forming) | ATP + NH3 + UTP <=> ADP + Phosphate + CTP + 2 H+ | cytosol | 6.3.4.2 | STRVI_RS31995 | -
CTP aminohydrolase | H2O + CTP + H+ => NH3 + UTP | cytosol | 3.5.4.13 | STRVI_RS00970 | -
UTP:L-glutamine amido-ligase (ADP-forming) | H2O + ATP + L-Glutamine + UTP => ADP + Phosphate + L-Glutamate + CTP + 2 H+ | cytosol | 6.3.4.2 | STRVI_RS31995 | -
UTP:cytidine 5'-phosphotransferase | UTP + Cytidine <=> UDP + CMP + H+ | cytosol | 2.7.1.48 | STRVI_RS30125 and STRVI_RS32970 | -
ATP:UDP phosphotransferase | ATP + UDP <=> ADP + UTP | cytosol | 2.7.4.6 | STRVI_RS37055 | -
2'-Deoxycytidine 5'-monophosphate phosphohydrolase | H2O + dCMP => Phosphate + Deoxycytidine | cytosol | 3.1.3.-, 3.1.3.5 | STRVI_RS41825 | -
Deoxycytidine aminohydrolase | H2O + H+ + Deoxycytidine => NH3 + Deoxyuridine | cytosol | 3.5.4.14, 3.5.4.5 | STRVI_RS40335 | -
Cytosine aminohydrolase | H2O + H+ + Cytosine => NH3 + Uracil | cytosol | 3.5.4.1 | STRVI_RS02970 | -
Orotidine-5'-phosphate:diphosphate phospho-alpha-D-ribosyl-transferase | PRPP + Orotate => PPi + H+ + Orotidylic acid | cytosol | 2.4.2.10 | STRVI_RS01225 | -
orotidine-5'-phosphate carboxy-lyase (UMP-forming) | H+ + Orotidylic acid => CO2 + UMP | cytosol | 4.1.1.23 | STRVI_RS13810 | -
(S)-Dihydroorotate amidohydrolase | H2O + S-Dihydroorotate <=> H+ + N-Carbamoyl-L-aspartate | cytosol | 3.5.2.3 | STRVI_RS13785 | -
2',3'-Cyclic CMP 3'-nucleotidohydrolase | H2O + 2',3'-Cyclic CMP => H+ + 3'-CMP | cytosol | 3.1.4.16 | STRVI_RS33130 | -
Cytidine-5'-monophosphate phosphohydrolase | H2O + CMP => Phosphate + Cytidine | cytosol | 3.1.3.5, 3.1.3.91 | STRVI_RS41825 | -
GTP:cytidine 5'-phosphotransferase | GTP + Cytidine <=> GDP + CMP + H+ | cytosol | 2.7.1.-, 2.7.1.48 | STRVI_RS30125 and STRVI_RS32970 | -
ATP:cytidine 5'-phosphotransferase | ATP + Cytidine <=> ADP + CMP + H+ | cytosol | 2.7.1.-, 2.7.1.213, 2.7.1.48 | STRVI_RS30125 and STRVI_RS32970 | -
Cytidine aminohydrolase | H2O + H+ + Cytidine => NH3 + Uridine | cytosol | 3.5.4.5 | STRVI_RS40335 | -
2',3'-Cyclic UMP 3'-nucleotidohydrolase | H2O + 2',3'-Cyclic UMP => H+ + 3'-UMP | cytosol | 3.1.4.16 | STRVI_RS33130 | -
5-Methylcytosine aminohydrolase | H2O + H+ + 5-Methylcytosine => NH3 + Thymine | cytosol | 3.5.4.1 | STRVI_RS02970 | -
P1,P4-bis(5'-uridyl)-tetraphosphate uridylohydrolase | H2O + UppppU => UTP + H+ + UMP | cytosol | 3.6.1.17 | STRVI_RS36750 | -
hydrogen-carbonate:L-glutamine amido-ligase (ADP-forming, carbamate-phosphorylating) | H2O + 2 ATP + L-Glutamine + H2CO3 => 2 ADP + Phosphate + L-Glutamate + 2 H+ + Carbamoylphosphate | cytosol | 6.3.5.5 | STRVI_RS13795 and STRVI_RS13800 | -
Carbamoyl-phosphate:L-aspartate carbamoyltransferase | L-Aspartate + Carbamoylphosphate => Phosphate + H+ + N-Carbamoyl-L-aspartate | cytosol | 2.1.3.2 | STRVI_RS13780 | -
5,6-Dihydrouracil amidohydrolase | H2O + Hydrouracil => H+ + 3-Ureidopropanoate | cytosol | 3.5.2.2 | STRVI_RS10910 | -
5,6-Dihydrothymine amidohydrolase | H2O + Dihydrothymine => H+ + 3-Ureidoisobutyrate | cytosol | 3.5.2.2 | STRVI_RS10910 | -

Subsystem: Pyrimidine metabolism